# Secondary metabolism > terpenoids > methylerythritol phosphate (MEP) pathway > 1-deoxy-d-xylulose 5-phosphate import

Organism: Tripterygium wilfordii
Source: MapMan bin assignment (PLAZA 5.0)

Secondary metabolism > terpenoids > methylerythritol phosphate (MEP) pathway > 1-deoxy-d-xylulose 5-phosphate import > D-xylulose kinase (3):
TWI12G1214 TWI56G0239 TWI36G0349

Secondary metabolism > terpenoids > methylerythritol phosphate (MEP) pathway > 1-deoxy-d-xylulose 5-phosphate import > D-xylulose 5-phosphate transporter (1):
TWI32G0699

Identifier: 9.1.2.1
Parent bin: Secondary metabolism > terpenoids > methylerythritol phosphate (MEP) pathway
Child terms with annotated genes: Secondary metabolism > terpenoids > methylerythritol phosphate (MEP) pathway > 1-deoxy-d-xylulose 5-phosphate import > D-xylulose kinase (3); Secondary metabolism > terpenoids > methylerythritol phosphate (MEP) pathway > 1-deoxy-d-xylulose 5-phosphate import > D-xylulose 5-phosphate transporter (1)
